# Chromatin organisation > post-translational histone modification > histone arginine methylation > TDRD3-TOP3B methyl-arginine reader complex

Organism: Capsicum annuum
Source: MapMan bin assignment (PLAZA 5.0)

Chromatin organisation > post-translational histone modification > histone arginine methylation > TDRD3-TOP3B methyl-arginine reader complex > reader component TDRD3 (1):
- CAN.G377.33

Chromatin organisation > post-translational histone modification > histone arginine methylation > TDRD3-TOP3B methyl-arginine reader complex > topoisomerase component TOP3b (1):
- CAN.G1325.5

Identifier: 12.3.4.3
Parent bin: Chromatin organisation > post-translational histone modification > histone arginine methylation
Child terms with annotated genes: Chromatin organisation > post-translational histone modification > histone arginine methylation > TDRD3-TOP3B methyl-arginine reader complex > reader component TDRD3 (1); Chromatin organisation > post-translational histone modification > histone arginine methylation > TDRD3-TOP3B methyl-arginine reader complex > topoisomerase component TOP3b (1)
